Various types of N-glycan biosynthesis - Malassezia globosa
KEGG pathway mgl00513
Organism: Malassezia globosa (Eukaryotes > Fungi > Basidiomycetes > Malasseziomycetes)
Derived from the reference map by orthology, which does not show that the pathway is active here.
Class: Metabolism > Glycan biosynthesis and metabolism

Reactions:
  (Glc)3 (GlcNAc)2 (Man)9 (PP-Dol)1 + Protein asparagine => Dolichyl diphosphate + (Glc)3 (GlcNAc)2 (Man)9 (Asn)1. Protein asparagine + G00008 <=> Dolichyl diphosphate + G00009 (R05976, EC 2.4.99.18). Catalysed by dolichyl-diphosphooligosaccharide---protein glycosyltransferase: MGL_3807; dolichyl-diphosphooligosaccharide---protein glycosyltransferase subunit 1 (ribophorin I): MGL_0777; dolichyl-diphosphooligosaccharide---protein glycosyltransferase subunit DAD1/OST2: MGL_3050; dolichyl-diphosphooligosaccharide---protein glycosyltransferase subunit 3/6: MGL_2445; dolichyl-diphosphooligosaccharide---protein glycosyltransferase subunit DDOST/WBP1: MGL_0809.
  (GlcNAc)2 (Man)8 (Asn)1 => (GlcNAc)2 (Man)5 (Asn)1. G10694 + 3 H2O <=> G00012 + 3 D-Mannose (R12479, EC 3.2.1.113). Catalysed by mannosyl-oligosaccharide alpha-1,2-mannosidase: MGL_1324, MGL_4045.
  UDP-N-acetyl-D-glucosamine + N-Acetyl-D-glucosaminyldiphosphodolichol <=> UDP + N,N'-Chitobiosyldiphosphodolichol (R05970, EC 2.4.1.141). Catalysed by beta-1,4-N-acetylglucosaminyltransferase: MGL_4144.
  GDP-D-mannose + N,N'-Chitobiosyldiphosphodolichol <=> GDP + G00003 (R05972, EC 2.4.1.142). Catalysed by beta-1,4-mannosyltransferase: MGL_3730.
  GDP-D-mannose + G00003 <=> GDP + G00004 (R05973, EC 2.4.1.132). Catalysed by alpha-1,3/alpha-1,6-mannosyltransferase: MGL_1050.
  G00005 + GDP-D-mannose <=> G10526 + GDP (R06127, EC 2.4.1.131). Catalysed by alpha-1,2-mannosyltransferase: MGL_1160.
  G10526 + GDP-D-mannose <=> G00006 + GDP (R06128, EC 2.4.1.131). Catalysed by alpha-1,2-mannosyltransferase: MGL_1160.
  GDP-D-mannose + G00004 <=> GDP + G00005 (R06238, EC 2.4.1.257). Catalysed by alpha-1,3/alpha-1,6-mannosyltransferase: MGL_1050.
  Dolichyl phosphate D-mannose + G10596 <=> Dolichyl phosphate + G10597 (R06260, EC 2.4.1.260). Catalysed by alpha-1,6-mannosyltransferase: MGL_2261.
  Dolichyl phosphate D-mannose + G10597 <=> Dolichyl phosphate + G00007 (R06261, EC 2.4.1.261). Catalysed by alpha-1,2-mannosyltransferase: MGL_3788.

Compounds on the reference map, across all species:
(GlcNAc)2 (Man)9 (Asn)1; (GlcNAc)2 (Man)5 (Asn)1; (GlcNAc)3 (Man)5 (Asn)1; (GlcNAc)3 (Man)3 (Asn)1; (GlcNAc)4 (Man)3 (Asn)1; Core fucose; (Gal)2 (GlcNAc)4 (LFuc)1 (Man)3 (Asn)1; (GlcNAc)4 (Man)3 (Xyl)1 (Asn)1; (GlcNAc)2 (Man)9 (Asn)1; (GlcNAc)3 (LFuc)2 (Man)3; (GlcNAc)2 (LFuc)1 (Man)3 (Xyl)1 (Asn)1; (GlcNAc)2 (Man)8 (Asn)1; (Gal)2 (GlcNAc)4 (LFuc)1 (Man)3 (Neu5Ac)2 (Asn)1; (GlcNAc)3 (LFuc)1 (Man)3 (Asn)1; (GlcNAc)2 (Man)10 (Asn)1; (GlcNAc)2 (LFuc)2 (Man)3 (Asn)1; (GalNAc)2 (GlcNAc)4 (LFuc)1 (Man)3 (Asn)1; (GlcNAc)2 (Man)13 (Asn)1; (GalNAc)2 (GlcNAc)4 (LFuc)1 (Man)3 (S)2 (Asn)1; (Gal)2 (GlcNAc)4 (LFuc)3 (Man)3 (Xyl)1 (Asn)1; (GlcNAc)2 (Man)15 (Asn)1; (GlcNAc)2 (Man)15 (Asn)1; (GlcNAc)2 (Man)19 (Asn)1; (GlcNAc)2 (Man)23 (Asn)1; (GlcNAc)2 (Man)24 (P)1 (Asn)1; (GlcNAc)2 (Man)31 (P)1 (Asn)1; (Gal)2 (GlcNAc)4 (LFuc)1 (Man)3 (Xyl)1 (Asn)1; (GlcNAc)4 (LFuc)1 (Man)3 (Xyl)1 (Asn)1; (Gal)1 (GlcNAc)3 (LFuc)1 (Man)3 (Asn)1; (Gal)1 (GlcNAc)2 (LFuc)1 (Man)3 (Asn)1; (Gal)1 (GlcNAc)2 (LFuc)2 (Man)3 (Asn)1

Related pathways:
  N-Glycan biosynthesis
